A KEGG organism pathway
Organism: Arsenophonus sp. aPb (Prokaryotes > Bacteria > Enterobacteria > Arsenophonus)
Projected from a reference pathway through KEGG orthologs, so not all of it need apply to this organism.
Only part of this genome's gene assignments is listed here.

Reactions
* sn-Glycerol 3-phosphate => 1-Acyl-sn-glycerol 3-phosphate. sn-Glycerol 3-phosphate + Acyl-CoA <=> 1-Acyl-sn-glycerol 3-phosphate + CoA (R00851, EC 2.3.1.15). Catalysed by glycerol-3-phosphate O-acyltransferase: plsB (QE177_13165).
* Glycerol => sn-Glycerol 3-phosphate. ATP + Glycerol <=> ADP + sn-Glycerol 3-phosphate (R00847, EC 2.7.1.30). Catalysed by glycerol kinase: glpK (QE177_14135).
* Acyl-[acyl-carrier protein] => Acyl phosphate. Acyl-[acyl-carrier protein] + Orthophosphate <=> Acyl phosphate + Acyl-carrier protein (R12240, EC 2.3.1.274). Catalysed by phosphate acyltransferase: plsX (QE177_08715).

The pathway described above: Glycerolipid metabolism - Arsenophonus sp. aPb
KEGG pathway arse00561
Class: Metabolism > Lipid metabolism
